Organism: Actinidia chinensis
Source: MapMan bin assignment (PLAZA 5.0)

Genes assigned to this bin (2):
- Actinidia05750
- Actinidia30910

MapMan bin: RNA processing > mRNA silencing > miRNA pathway > miRNA nuclear export factor (HASTY)
Identifier: 16.9.2.5
Parent bin: RNA processing > mRNA silencing > miRNA pathway
